A KEGG organism pathway
Organism: Paramisgurnus dabryanus (large-scale loach) (Eukaryotes > Animals > Fishes > Cypriniformes)
Genes are placed on KEGG's reference pathway by orthology. The organism may not use every step.

[Genes]
  ide (135786602): insulysin [K01408; EC 3.4.24.56]
  135720421: tumor necrosis factor receptor superfamily member 14-like isoform X1 [K05152]
  135729308: tumor necrosis factor receptor superfamily member 14-like [K05152]
  135729320: tumor necrosis factor receptor superfamily member 14-like isoform X1 [K05152]
  135729321: tumor necrosis factor receptor superfamily member 14-like [K05152]
  135729322: tumor necrosis factor receptor superfamily member 14-like [K05152]
  nectin1b (135773291): poliovirus receptor-related protein 1 [K06081]
  nectin1a (135776286): poliovirus receptor-related protein 1 [K06081]
  itga5 (135775309): (RefSeq) integrin alpha-5 [K06484]
  itgb3b (135720258): (RefSeq) integrin beta-3b [K06493]
  itgb3a (135770948): (RefSeq) integrin beta-3a [K06493]
  135727798: poliovirus receptor homolog isoform X1 [K06531]
  pvrl2l (135776009): PVR cell adhesion molecule related 2 like isoform X1 [K06531]
  igf2r (135738296): (RefSeq) cation-independent mannose-6-phosphate receptor [K06564]

The pathway described above: Virion - Herpesvirus - Paramisgurnus dabryanus (large-scale loach)
KEGG pathway pdab03266
Class: Genetic Information Processing > Information processing in viruses
